Path2Models BMID000000140260: Propanoate metabolism
Organism: Novosphingobium sp. PP1Y
16 reactions and 45 genes.
The model assigns no subsystems; reactions are grouped by the KEGG pathway of their KEGG reaction, so a group may be only a fragment of its pathway. Arrows are two-way because the pipeline did not curate directions.

reaction | equation | compartment | EC | gene rule | PMID
Acetyl-CoA:acetyl-CoA C-acetyltransferase | CoA + acetoacetyl-CoA(4-) <-> 2 acetyl-CoA(4-) | intracellular | 2.3.1.16, 2.3.1.9 | PP1Y_AT12778 or PP1Y_AT27433 or PP1Y_AT29734 or PP1Y_AT31387 or PP1Y_AT31984 or PP1Y_Mpl2944 or PP1Y_Mpl2994 | -
malonyl-CoA carboxy-lyase (acetyl-CoA-forming) | H(+) + malonyl-CoA(5-) <-> CO(2) + acetyl-CoA(4-) | intracellular | 4.1.1.9 | PP1Y_AT1314 | -
Acetyl-CoA:carbon-dioxide ligase (ADP-forming) | H(+) + malonyl-CoA(5-) + ADP + phosphate <-> acetyl-CoA(4-) + ATP + bicarbonate | intracellular | 6.4.1.2 | PP1Y_AT19599 or PP1Y_AT19609 or PP1Y_AT19621 or PP1Y_AT19630 | -
Propanoyl-CoA:carbon-dioxide ligase (ADP-forming) | H(+) + (S)-methylmalonyl-CoA(5-) + ADP + phosphate <-> ATP + bicarbonate + propionyl-CoA(4-) | intracellular | 6.4.1.3 | PP1Y_AT29672 or PP1Y_AT29745 | -
propanoyl-CoA:phosphate propanoyltransferase | CoA + propanoyl phosphate <-> propionyl-CoA(4-) + phosphate | intracellular | 2.3.1.8, 2.3.1.n10 | PP1Y_AT23625 | -
propanoyl-CoA:formate C-propanoyltransferase | formate + propionyl-CoA(4-) <-> CoA + 2-oxobutanoate | intracellular | 2.3.1.54 | PP1Y_Mpl441 | -
Propionyladenylate:CoA propionyltransferase | H(+) + AMP + propionyl-CoA(4-) <-> CoA + propanoyl-AMP(1-) | intracellular | 6.2.1.1, 6.2.1.17 | PP1Y_AT15964 or PP1Y_AT25775 or PP1Y_AT31027 or PP1Y_AT25829 | -
ATP:propanoate adenylyltransferase | H(+) + ATP + propionate <-> diphosphate(3-) + propanoyl-AMP(1-) | intracellular | 2.8.3.1, 6.2.1.1, 6.2.1.17 | PP1Y_AT15964 or PP1Y_AT25775 or PP1Y_AT31027 or PP1Y_AT25829 | -
3-Hydroxypropionyl-CoA hydro-lyase | H2O + acryloyl-CoA(4-) <-> 3-hydroxypropanoyl-CoA(4-) | intracellular | 4.2.1.116, 4.2.1.17 | PP1Y_AT20320 or PP1Y_AT20327 or PP1Y_AT36596 or PP1Y_Mpl3023 or PP1Y_Mpl3038 | -
(2S,3R)-3-Hydroxybutane-1,2,3-tricarboxylate hydro-lyase | (2S,3R)-3-hydroxybutane-1,2,3-tricarboxylate <-> (Z)-but-2-ene-1,2,3-tricarboxylate + H2O | intracellular | 4.2.1.99 | PP1Y_AT11916 | -
ATP:propanoate phosphotransferase | ATP + propionate <-> propanoyl phosphate + ADP | intracellular | 2.7.2.1, 2.7.2.15 | PP1Y_AT23638 | -
Propane-1,3-diol:NAD+ 1-oxidoreductase | H(+) + NADH(2-) + propanal <-> propan-1-ol + NAD(+) | intracellular | 1.1.1.1, 1.1.1.202 | MetaCyc_GJD2_3662_MONOMER or MetaCyc_GJD2_3800_MONOMER or MetaCyc_GJD2_3966_MONOMER or MetaCyc_GJD2_5_MONOMER or MetaCyc_GJD2_33_MONOMER or MetaCyc_GJD2_424_MONOMER or MetaCyc_GJD2_1112_MONOMER or MetaCyc_GJD2_1265_MONOMER or MetaCyc_GJD2_1267_MONOMER or MetaCyc_GJD2_1272_MONOMER or MetaCyc_GJD2_1275_MONOMER or MetaCyc_GJD2_1655_MONOMER or MetaCyc_GJD2_2182_MONOMER or MetaCyc_GJD2_3304_MONOMER | -
Succinate:CoA ligase (ADP-forming) | ADP + phosphate + succinyl-CoA(5-) <-> CoA + succinate(2-) + ATP | intracellular | 6.2.1.4, 6.2.1.5 | PP1Y_AT17301 or PP1Y_AT433 | -
Succinate:CoA ligase (GDP-forming) | H(+) + CoA + succinate(2-) + GTP <-> GDP(2-) + phosphate + succinyl-CoA(5-) | intracellular | 6.2.1.4 | PP1Y_AT17301 or PP1Y_AT433 | -
(R)-Methylmalonyl-CoA CoA-carbonylmutase | succinyl-CoA(5-) <-> (R)-methylmalonyl-CoA(5-) | intracellular | 5.4.99.2 | PP1Y_AT29712 | -
Methylmalonyl-CoA epimerase | (R)-methylmalonyl-CoA(5-) <-> (S)-methylmalonyl-CoA(5-) | intracellular | 5.1.99.1 | PP1Y_AT29728 | -

Genes: PP1Y_AT17301, PP1Y_AT433, PP1Y_AT12778, PP1Y_AT27433, PP1Y_AT29734, PP1Y_AT31387, PP1Y_AT31984, PP1Y_Mpl2944, PP1Y_Mpl2994, PP1Y_AT29712, PP1Y_AT29728, PP1Y_AT29672, PP1Y_AT29745, PP1Y_AT20320, PP1Y_AT20327, PP1Y_AT36596, PP1Y_Mpl3023, PP1Y_Mpl3038, PP1Y_AT1314, PP1Y_AT19599, PP1Y_AT19609, PP1Y_AT19621, PP1Y_AT19630, PP1Y_AT23625, PP1Y_Mpl441, PP1Y_AT11916, PP1Y_AT15964, PP1Y_AT25775, PP1Y_AT31027, PP1Y_AT25829, PP1Y_AT23638, MetaCyc_GJD2_3662_MONOMER, MetaCyc_GJD2_3800_MONOMER, MetaCyc_GJD2_3966_MONOMER, MetaCyc_GJD2_5_MONOMER, MetaCyc_GJD2_33_MONOMER, MetaCyc_GJD2_424_MONOMER, MetaCyc_GJD2_1112_MONOMER, MetaCyc_GJD2_1265_MONOMER, MetaCyc_GJD2_1267_MONOMER, MetaCyc_GJD2_1272_MONOMER, MetaCyc_GJD2_1275_MONOMER, MetaCyc_GJD2_1655_MONOMER, MetaCyc_GJD2_2182_MONOMER, MetaCyc_GJD2_3304_MONOMER